Organism: Candidatus Walczuchella monophlebidarum. Proteins placed by automatic annotation (unreviewed entries).

Sub-pathway: succinate from succinyl-CoA (ligase route)
Step 1 of 1: succinate--CoA ligase (ADP-forming) (EC 6.2.1.5); succinate--CoA ligase (GDP-forming) (EC 6.2.1.4). Genes: sucC (FNIIJ_270, A0A068DP46), sucD (FNIIJ_101, A0A068DSN5)
  succinate + ATP + CoA = succinyl-CoA + ADP + phosphate [RHEA:17661]
  GTP + succinate + CoA = succinyl-CoA + GDP + phosphate [RHEA:22120]

Pathway: tricarboxylic acid cycle (carbohydrate metabolism) in Candidatus Walczuchella monophlebidarum.
